# Homologous recombination - Oceanicola sp. D3
KEGG pathway ocd03440
Organism: Oceanicola sp. D3 (Prokaryotes > Bacteria > Alphaproteobacteria > Oceanicola)
The steps and any description are KEGG's general ones. This genome's genes are matched to them by orthology.
Only part of this genome's gene assignments is listed here.
Class: Genetic Information Processing > Replication and repair

Genes:
- pnp (FHY55_00095): polyribonucleotide nucleotidyltransferase [K00962; EC 2.7.7.8]
- ruvC (FHY55_17850): crossover junction endodeoxyribonuclease RuvC [K01159; EC 3.1.21.10]
- FHY55_13480: replicative DNA helicase [K02314; EC 5.6.2.3]
- FHY55_15145: DNA primase [K02316; EC 2.7.7.101]
- polA (FHY55_17670): DNA polymerase I [K02335; EC 2.7.7.7]
- dnaE (FHY55_16290): DNA polymerase III subunit alpha [K02337; EC 2.7.7.7]
- FHY55_18715: DNA polymerase III subunit beta [K02338; EC 2.7.7.7]
- FHY55_09050: DNA polymerase III subunit chi [K02339; EC 2.7.7.7]
- FHY55_00435: DNA polymerase III subunit delta [K02340; EC 2.7.7.7]
- FHY55_14040: DNA polymerase III subunit delta' [K02341; EC 2.7.7.7]
- dnaQ (FHY55_01525): DNA polymerase III subunit epsilon [K02342; EC 2.7.7.7]
- FHY55_02900: DNA polymerase III subunit gamma/tau [K02343; EC 2.7.7.7]
- ssb (FHY55_10515): single-strand DNA-binding protein [K03111]
- ruvA (FHY55_17845): holliday junction DNA helicase RuvA [K03550]
- ruvB (FHY55_17840): Holliday junction branch migration DNA helicase RuvB [K03551; EC 5.6.2.4]
- recA (FHY55_09850): recombination protein RecA [K03553]
- recO (FHY55_18305): DNA repair protein RecO (recombination protein O) [K03584]
- recF (FHY55_18705): DNA replication and repair protein RecF [K03629]
- recN (FHY55_08360): DNA repair protein RecN (Recombination protein N) [K03631]
- recQ (FHY55_03105): DNA helicase RecQ [K03654; EC 5.6.2.4]
- recG (FHY55_10715): ATP-dependent DNA helicase RecG [K03655; EC 5.6.2.4]
- FHY55_14315: DNA helicase II [K03657; EC 5.6.2.4]
- FHY55_07450: primosomal protein N' [K04066; EC 5.6.2.4]
- recR (FHY55_02890): recombination protein RecR [K06187]
- recJ (FHY55_13660): single-stranded-DNA-specific exonuclease [K07462; EC 3.1.-.-]
- addA (FHY55_01595): double-strand break repair helicase AddA [K16898; EC 5.6.2.4, 3.1.-.-]
- addB (FHY55_01600): double-strand break repair protein AddB [K16899; EC 5.6.2.4, 3.1.-.-]
